CoA synthesis in uncultured Anaerotruncus sp ERR1022410
Subsystem of AGORA2 uncultured Anaerotruncus sp ERR1022410, a genome-scale metabolic model of uncultured Anaerotruncus sp ERR1022410, version 2.01. It holds 11 reactions and 14 genes.

reaction | equation | compartment | EC | gene rule | PMID
ACPS1: acyl-carrier protein synthase | apoprotein + CoA => acyl carrier protein + H+ + adenosine 3,5-bismonophosphate(4-) | cytosol | 2.7.8.7 | uncultured_Anaerotruncus_sp_ERR1022410.RAST.CDS.2987 | -
MOHMT: 3-methyl-2-oxobutanoate hydroxymethyltransferase | 3-methyl-2-oxobutanoate + H2O + 5,10-Methylenetetrahydrofolate => 2-Dehydropantoate + 5,6,7,8-Tetrahydrofolate | cytosol | 2.1.2.11 | uncultured_Anaerotruncus_sp_ERR1022410.RAST.CDS.2602 | -
DPRr: 2 dehydropantoate 2 reductase | 2-Dehydropantoate + H+ + NADPH <=> NADP+ + (R)-Pantoate | cytosol | 1.1.1.169 | uncultured_Anaerotruncus_sp_ERR1022410.RAST.CDS.2298 | -
PANTS: pantothenate synthase | beta-alanine + ATP + (R)-Pantoate => AMP + H+ + (R)-Pantothenate + Diphosphate | cytosol | 6.3.2.1 | uncultured_Anaerotruncus_sp_ERR1022410.RAST.CDS.4417 | -
PNTK: Pantothenate Kinase | ATP + (R)-Pantothenate => D-4-Phosphopantothenate + ADP + H+ | cytosol | 2.7.1.33 | (uncultured_Anaerotruncus_sp_ERR1022410.RAST.CDS.7419 or uncultured_Anaerotruncus_sp_ERR1022410.RAST.CDS.1274 or uncultured_Anaerotruncus_sp_ERR1022410.RAST.CDS.1630 or uncultured_Anaerotruncus_sp_ERR1022410.RAST.CDS.452) or uncultured_Anaerotruncus_sp_ERR1022410.RAST.CDS.2821 | -
PPNCL3: Phosphopantothenate-Cysteine Ligase | D-4-Phosphopantothenate + ATP + L-cysteine => N-((R)-4-Phosphopantothenoyl)-L-cysteine + AMP + H+ + Diphosphate | cytosol | 6.3.2.-, 6.3.2.5 | uncultured_Anaerotruncus_sp_ERR1022410.RAST.CDS.4411 or uncultured_Anaerotruncus_sp_ERR1022410.RAST.CDS.7391 | -
PPCDC: Phosphopantothenoylcysteine Decarboxylase | N-((R)-4-Phosphopantothenoyl)-L-cysteine + H+ => CO2 + Pantetheine 4-phosphate | cytosol | 4.1.1.36 | uncultured_Anaerotruncus_sp_ERR1022410.RAST.CDS.4411 or uncultured_Anaerotruncus_sp_ERR1022410.RAST.CDS.7391 | -
PTPAT: Phosphopantetheine Adenylyltransferase (Ec 2.7.7.3) | ATP + H+ + Pantetheine 4-phosphate => Dephospho-CoA + Diphosphate | cytosol | - | uncultured_Anaerotruncus_sp_ERR1022410.RAST.CDS.7045 or uncultured_Anaerotruncus_sp_ERR1022410.RAST.CDS.6948 | -
DPCOAK: Dephospho Coenzyme A Kinase | ATP + Dephospho-CoA => ADP + CoA + H+ | cytosol | 2.7.1.24 | uncultured_Anaerotruncus_sp_ERR1022410.RAST.CDS.5440 | -
r0578: ATP:Pantothenate 4-Phosphotransferase | ATP + pantetheine <=> ADP + H+ + Pantetheine 4-phosphate | cytosol | 2.7.1.33 | uncultured_Anaerotruncus_sp_ERR1022410.RAST.CDS.2821 or (uncultured_Anaerotruncus_sp_ERR1022410.RAST.CDS.7419 or uncultured_Anaerotruncus_sp_ERR1022410.RAST.CDS.1274 or uncultured_Anaerotruncus_sp_ERR1022410.RAST.CDS.1630 or uncultured_Anaerotruncus_sp_ERR1022410.RAST.CDS.452) | -
r0671: (R)-4-Phosphopantothenate:L-Cysteine Ligase Ec:6.3.2.5 | D-4-Phosphopantothenate + CTP + L-cysteine => N-((R)-4-Phosphopantothenoyl)-L-cysteine + CMP + H+ + Diphosphate | cytosol | 6.3.2.5 | uncultured_Anaerotruncus_sp_ERR1022410.RAST.CDS.7391 or uncultured_Anaerotruncus_sp_ERR1022410.RAST.CDS.4411 | -

Genes: uncultured_Anaerotruncus_sp_ERR1022410.RAST.CDS.2987, uncultured_Anaerotruncus_sp_ERR1022410.RAST.CDS.5440, uncultured_Anaerotruncus_sp_ERR1022410.RAST.CDS.2298, uncultured_Anaerotruncus_sp_ERR1022410.RAST.CDS.2602, uncultured_Anaerotruncus_sp_ERR1022410.RAST.CDS.4417, uncultured_Anaerotruncus_sp_ERR1022410.RAST.CDS.7419, uncultured_Anaerotruncus_sp_ERR1022410.RAST.CDS.1274, uncultured_Anaerotruncus_sp_ERR1022410.RAST.CDS.1630, uncultured_Anaerotruncus_sp_ERR1022410.RAST.CDS.452, uncultured_Anaerotruncus_sp_ERR1022410.RAST.CDS.2821, uncultured_Anaerotruncus_sp_ERR1022410.RAST.CDS.4411, uncultured_Anaerotruncus_sp_ERR1022410.RAST.CDS.7391, uncultured_Anaerotruncus_sp_ERR1022410.RAST.CDS.7045, uncultured_Anaerotruncus_sp_ERR1022410.RAST.CDS.6948